Urea cycle in Devosia equisanguinis

Class: Nitrogen metabolism. Proteins placed by automatic annotation (unreviewed entries).

Sub-pathway: L-ornithine and urea from L-arginine
Step 1 of 1: arginase (EC 3.5.3.1). Genes: arcA (DEVEQU_03296, A0A3S4CED3)
  L-arginine + H2O = urea + L-ornithine [RHEA:20569]
